One subsystem of 9305 (GEMsforTrophicLevels), a genome-scale metabolic model of Sarcophilus harrisii: 27 reactions and 25 genes.

1. HMR_8378, EC 2.4.1.109
   dolichyl-phosphate + H+ + O-D-mannosylprotein <=> [protein]-L-serine + dolichyl-phosphate-D-mannose  (cytosol)
   Genes: POMT2 or POMT1

2. HMR_8379, EC 2.4.1.198
   PI pool + UDP-N-acetylglucosamine => H+ + N-acetyl-D-glucosaminylphosphatidylinositol + UDP  (cytosol)
   Genes: (PIGA and PIGQ and PIGH and PIGC) or HERC3 or PIGP or PYURF or ENSSHAG00000023536

3. HMR_8380, EC 3.5.1.89
   H2O + N-acetyl-D-glucosaminylphosphatidylinositol => 6-(alpha-D-glucosaminyl)-1-phosphatidyl-1D-myo-inositol + acetate  (cytosol)
   Genes: PIGL

4. HMR_7185, EC 2.4.1.198
   PI pool + UDP-N-acetylglucosamine => H+ + N-acetyl-D-glucosaminylphosphatidylinositol + UDP  (endoplasmic reticulum)
   Genes: (PIGA and PIGQ and PIGH and PIGC) or HERC3 or PIGP or PYURF or ENSSHAG00000023536

5. HMR_7186, EC 3.5.1.89
   H2O + N-acetyl-D-glucosaminylphosphatidylinositol => 6-(alpha-D-glucosaminyl)-1-phosphatidyl-1D-myo-inositol + acetate  (endoplasmic reticulum)
   Genes: PIGL

6. HMR_7188, EC 3.1.4.50
   6-(alpha-D-glucosaminyl)-1-phosphatidyl-1D-myo-inositol + H2O => 6-(alpha-D-glucosaminyl)-1D-myo-inositol + 2 H+ + phosphatidate-LD-PI pool  (endoplasmic reticulum)
   Genes: GPLD1

7. HMR_8383, EC 2.4.1.-
   dolichyl-phosphate-D-mannose + glucosaminyl-acylphosphatidylinositol => dolichyl-phosphate + H+ + mgacpail heparan sulfate  (endoplasmic reticulum)
   Genes: PIGM

8. HMR_8384, EC 2.4.1.-
   dolichyl-phosphate-D-mannose + mgacpail heparan sulfate => dolichyl-phosphate + H+ + m2gacpail heparan sulfate  (endoplasmic reticulum)
   Genes: PIGV

9. HMR_8385, EC 2.4.1.-
   dolichyl-phosphate-D-mannose + m2gacpail heparan sulfate => dolichyl-phosphate + H+ + m3gacpail heparan sulfate  (endoplasmic reticulum)
   Genes: PIGB

10. HMR_8393
   m3gacpail heparan sulfate + PE-LD pool => 1,2-diacylglycerol-LD-PE pool + em3gacpail heparan sulfate  (endoplasmic reticulum)
   Genes: PIGF or PIGG or PIGO

11. HMR 8395
   em3gacpail heparan sulfate + PE-LD pool => 1,2-diacylglycerol-LD-PE pool + emem2gacpail heparan sulfate  (endoplasmic reticulum)
   Genes: PIGF or PIGG

12. HMR 8399, EC 2.7.-.-
   emem2gacpail heparan sulfate + PE-LD pool => 1,2-diacylglycerol-LD-PE pool + gpi heparan sulfate  (endoplasmic reticulum)
   Genes: PIGN

13. HMR_8404
   glycophosphatidylinositol-(GPI)-anchored-protein-precursor + gpi heparan sulfate => gpi_prot heparan sulfate + gpi_sig  (endoplasmic reticulum)
   Genes: GPAA1 and PIGS and PIGT and PIGU and PIGK

14. HMR_8405, EC 3.1.-.-
   gpi_prot heparan sulfate + H2O => dgpi_prot heparan sulfate + H+ + palmitate  (endoplasmic reticulum)
   Genes: PGAP1

15. HMR 8397, EC 2.7.-.-
   em3gacpail heparan sulfate + PE-LD pool => 1,2-diacylglycerol-LD-PE pool + em2emgacpail heparan sulfate  (endoplasmic reticulum)
   Genes: PIGN

16. HMR_8398
   em2emgacpail heparan sulfate + PE-LD pool => 1,2-diacylglycerol-LD-PE pool + gpi heparan sulfate  (endoplasmic reticulum)
   Genes: PIGF or PIGG

17. HMR_8402
   em2emgacpail heparan sulfate + glycophosphatidylinositol-(GPI)-anchored-protein-precursor => em2emgacpail_prot heparan sulfate + gpi_sig  (endoplasmic reticulum)
   Genes: GPAA1 and PIGS and PIGT and PIGU and PIGK

18. HMR_8403, EC 3.1.-.-
   em2emgacpail_prot heparan sulfate + H2O => dem2emgacpail_prot heparan sulfate + H+ + palmitate  (endoplasmic reticulum)
   Genes: PGAP1

19. HMR_8394, EC 2.7.-.-
   m3gacpail heparan sulfate + PE-LD pool => 1,2-diacylglycerol-LD-PE pool + m2emgacpail heparan sulfate  (endoplasmic reticulum)
   Genes: PIGN

20. HMR_8396
   m2emgacpail heparan sulfate + PE-LD pool => 1,2-diacylglycerol-LD-PE pool + em2emgacpail heparan sulfate  (endoplasmic reticulum)
   Genes: PIGF or PIGG or PIGO

21. HMR_8406
   glycophosphatidylinositol-(GPI)-anchored-protein-precursor + m3gacpail heparan sulfate => gpi_sig + m3gacpail_prot heparan sulfate  (endoplasmic reticulum)
   Genes: GPAA1 and PIGS and PIGT and PIGU and PIGK

22. HMR_8392, EC 2.7.-.-
   m2gacpail heparan sulfate + PE-LD pool => 1,2-diacylglycerol-LD-PE pool + memgacpail heparan sulfate  (endoplasmic reticulum)
   Genes: PIGN

23. HMR_8388, EC 2.4.1.-
   dolichyl-phosphate-D-mannose + memgacpail heparan sulfate => dolichyl-phosphate + H+ + m2emgacpail heparan sulfate  (endoplasmic reticulum)
   Genes: PIGB

24. HMR_8391, EC 2.7.-.-
   mgacpail heparan sulfate + PE-LD pool => 1,2-diacylglycerol-LD-PE pool + emgacpail heparan sulfate  (endoplasmic reticulum)
   Genes: PIGN

25. HMR_8387, EC 2.4.1.-
   dolichyl-phosphate-D-mannose + emgacpail heparan sulfate => dolichyl-phosphate + H+ + memgacpail heparan sulfate  (endoplasmic reticulum)
   Genes: PIGV

26. HMR_8401
   m3emgacpail heparan sulfate + PE-LD pool => 1,2-diacylglycerol-LD-PE pool + mem2emgacpail heparan sulfate  (endoplasmic reticulum)
   Genes: PIGF or PIGG or PIGO

27. HMR_8407
   glycophosphatidylinositol-(GPI)-anchored-protein-precursor + mem2emgacpail heparan sulfate => gpi_sig + mem2emgacpail_prot heparan sulfate  (endoplasmic reticulum)
   Genes: GPAA1 and PIGS and PIGT and PIGU and PIGK

Genes: GPLD1, POMT2, POMT1, PIGA, PIGQ, PIGH, PIGC, HERC3, PIGP, PYURF, ENSSHAG00000023536, PIGL, PIGM, PIGV, PIGB, PIGN, PIGF, PIGG, PIGO, GPAA1, PIGS, PIGT, PIGU, PIGK, PGAP1

Subsystem: Glycosylphosphatidylinositol (GPI)-anchor biosynthesis